EMBL GEMs Mycobacterium colombiense CECT 3035: Tyrosine, Tryptophan, and Phenylalanine Metabolism
Organism: Mycobacterium colombiense CECT 3035
21 reactions and 20 genes.
The model file names no subsystems; reactions are grouped by the subsystem or pathway that their identifiers have in BiGG, VMH, KEGG or MetaCyc, so a group may be only a fragment of its pathway.

1. 3-deoxy-D-arabino-heptulosonate 7-phosphate synthetase (DDPA), EC 2.5.1.54
   D-Erythrose 4-phosphate + H2O + Phosphoenolpyruvate => 2-Dehydro-3-deoxy-D-arabino-heptonate 7-phosphate + Phosphate  (cytosol)
   Genes: MCOL_RS05545 or MCOL_RS07220

2. 3-dehydroquinate synthase (DHQS), EC 4.2.3.4
   2-Dehydro-3-deoxy-D-arabino-heptonate 7-phosphate => 3-Dehydroquinate + Phosphate  (cytosol)
   Genes: aroB

3. 3-dehydroquinate dehydratase, irreversible (DHQTi), EC 4.2.1.10
   3-Dehydroquinate => 3-Dehydroshikimate + H2O  (cytosol)
   Genes: aroQ or eno

4. Shikimate dehydrogenase (SHK3Dr), EC 1.1.1.282
   3-Dehydroshikimate + H+ + NADPH <=> NADP+ + Shikimate  (cytosol)
   Genes: MCOL_RS19455

5. Shikimate kinase (SHKK), EC 2.7.1.71
   ATP + Shikimate => ADP + H+ + Shikimate 5-phosphate  (cytosol)
   Genes: MCOL_RS19400

6. 3-phosphoshikimate 1-carboxyvinyltransferase (PSCVT), EC 2.5.1.19
   Phosphoenolpyruvate + Shikimate 5-phosphate <=> 5-O-(1-Carboxyvinyl)-3-phosphoshikimate + Phosphate  (cytosol)
   Genes: aroA

7. Chorismate synthase (CHORS), EC 4.2.3.5
   5-O-(1-Carboxyvinyl)-3-phosphoshikimate => Chorismate + Phosphate  (cytosol)
   Genes: aroC

8. Anthranilate synthase (ANS), EC 4.1.3.27
   Chorismate + L-Glutamine => Anthranilate + L-Glutamate + H+ + Pyruvate  (cytosol)
   Genes: WP_080598639.1

9. Anthranilate phosphoribosyltransferase (ANPRT), EC 2.4.2.18
   Anthranilate + 5-Phospho-alpha-D-ribose 1-diphosphate => Diphosphate + N-(5-Phospho-D-ribosyl)anthranilate  (cytosol)
   Genes: WP_085382800.1

10. Phosphoribosylanthranilate isomerase (irreversible) (PRAIi), EC 5.3.1.24
   N-(5-Phospho-D-ribosyl)anthranilate => 1-(2-Carboxyphenylamino)-1-deoxy-D-ribulose 5-phosphate  (cytosol)
   Genes: priA

11. Indole-3-glycerol-phosphate synthase (IGPS), EC 4.1.1.48
   1-(2-Carboxyphenylamino)-1-deoxy-D-ribulose 5-phosphate + H+ => C'-(3-Indolyl)-glycerol 3-phosphate + CO2 + H2O  (cytosol)
   Genes: trpC

12. Tryptophan synthase (indoleglycerol phosphate) (TRPS1), EC 4.2.1.20
   C'-(3-Indolyl)-glycerol 3-phosphate + L-Serine => Glyceraldehyde 3-phosphate + H2O + L-Tryptophan  (cytosol)
   Genes: trpA and WP_007776187.1

13. Tryptophan synthase (indoleglycerol phosphate) (TRPS3), EC 4.2.1.20
   C'-(3-Indolyl)-glycerol 3-phosphate => Glyceraldehyde 3-phosphate + Indole  (cytosol)
   Genes: trpA and WP_007776187.1

14. Tryptophan synthase (indole) (TRPS2), EC 4.2.1.20
   Indole + L-Serine => H2O + L-Tryptophan  (cytosol)
   Genes: trpA and WP_007776187.1

15. Phenylalanine transaminase (PHETA1), EC 2.6.1.9
   2-Oxoglutarate + L-Phenylalanine <=> L-Glutamate + Phenylpyruvate  (cytosol)
   Genes: dapC

16. Tyrosine transaminase (TYRTA), EC 2.6.1.1, 2.6.1.5, 2.6.1.57
   2-Oxoglutarate + L-Tyrosine <=> 3-(4-Hydroxyphenyl)pyruvate + L-Glutamate  (cytosol)
   Genes: dapC

17. Indolepyruvate ferredoxin oxidoreductase (phenylpyvurate) (IOR2b)
   CoA + Phenylpyruvate + Ferredoxin (oxidized form 4:2) <=> CO2 + H+ + Phenylacetyl-CoA + Ferredoxin (reduced form 4:2)  (cytosol)

18. Chorismate mutase (CHORM), EC 5.4.99.5
   Chorismate => Prephenate  (cytosol)
   Genes: WP_085977816.1

19. Prephenate dehydrogenase (PPND), EC 1.3.1.12
   NAD+ + Prephenate => 3-(4-Hydroxyphenyl)pyruvate + CO2 + NADH  (cytosol)
   Genes: WP_080598564.1

20. Prephenate dehydratase (PPNDH), EC 4.2.1.91
   H+ + Prephenate => CO2 + H2O + Phenylpyruvate  (cytosol)
   Genes: pheA

21. Indole 3 pyruvate decarboxylase (INDPYRD), EC 4.1.1.74
   H+ + Indolepyruvate <=> CO2 + Indole 3 acetaldehyde  (cytosol)
   Genes: MCOL_RS25150

Genes: WP_085382800.1, WP_080598639.1, WP_085977816.1, aroC, MCOL_RS05545, MCOL_RS07220, aroB, aroQ, eno, trpC, MCOL_RS25150, dapC, WP_080598564.1, pheA, priA, aroA, MCOL_RS19455, MCOL_RS19400, trpA, WP_007776187.1